Organism: Halobacteriovorax marinus SJ, genome GCF_000210915.2 (Bdellovibrionota); 7 of 7 orthologous groups of one pathway present.

- NqrA, Na+-transporting NADH:ubiquinone oxidoreductase, subunit NqrA (COG1726; EC 7.2.1.1): BMS_RS10800 (WP_014244853.1, 446 aa)
- NqrB, Na+-transporting NADH:ubiquinone oxidoreductase, subunit NqrB (COG1805; EC 7.2.1.1): BMS_RS10795 (WP_014244852.1, 401 aa)
- NqrC, Na+-transporting NADH:ubiquinone oxidoreductase, subunit NqrC (COG2869; EC 7.2.1.1): BMS_RS10790 (WP_172867693.1, 253 aa)
- NqrD, Na+-transporting NADH:ubiquinone oxidoreductase, subunit NqrD (COG1347; EC 7.2.1.1): BMS_RS10785 (WP_014244850.1, 205 aa)
- NqrE, Na+-transporting NADH:ubiquinone oxidoreductase, subunit NqrE (COG2209; EC 7.2.1.1): BMS_RS10780 (WP_014244849.1, 203 aa)
- NqrF, Na+-transporting NADH:ubiquinone oxidoreductase, subunit NqrF (COG2871; EC 7.2.1.1): BMS_RS10775 (WP_014244848.1, 408 aa)
- NqrM, Na+-NQR maturation protein NqrM (COG2991): BMS_RS10725 (WP_014244838.1, 78 aa)

Pathway or system: Na+-translocating NADH dehydrogenase.
